Cytoskeleton organisation > microfilament network > actin filament protein
Saccharum spontaneum, MapMan bin assignment (PLAZA 5.0)

Identifier: 20.2.1
Parent bin: Cytoskeleton organisation > microfilament network

Genes assigned to this bin (31):
Sspon.01G0021190-1A Sspon.01G0021190-2B Sspon.01G0021190-3C Sspon.01G0021190-4D Sspon.01G0027140-1A Sspon.01G0027140-1P Sspon.01G0027140-2C Sspon.01G0031940-1A Sspon.01G0031940-1P Sspon.01G0031940-2B Sspon.01G0031940-2P Sspon.01G0031940-3D Sspon.03G0029260-1B Sspon.03G0029260-2C Sspon.03G0029260-3D Sspon.05G0018830-1A Sspon.05G0018830-1P Sspon.05G0018830-2B Sspon.05G0018830-2P Sspon.05G0018830-3C Sspon.05G0018830-3P Sspon.05G0018830-4D Sspon.05G0018830-4P Sspon.07G0007050-1A Sspon.07G0007050-1P
Sspon.07G0007050-2B Sspon.07G0007050-4D Sspon.07G0016040-1A Sspon.07G0016040-1P Sspon.07G0016040-2B Sspon.07G0016040-2P
